AGORA2 Clostridium innocuum I46: Glutathione metabolism
Organism: Clostridium innocuum I46
4 reactions and 9 genes.

1. (5-Glutamyl)-peptide:amino-acid 5-glutamyltransferase, EC 2.3.2.2
   L-3-Cyanoalanine + L-glutamate + H+ <-> gamma-Glutamyl-beta-cyanoalanine + H2O  (cytosol)
   Genes: Clostridium_innocuum_I46__.RAST.CDS.3703
   MetaNetX MNXR74185

2. (5-Glutamyl)-peptide:amino-acid 5-glutamyltransferase, EC 2.3.2.2
   L-3-Cyanoalanine + L-glutamate + 2 H+ -> gamma-Glutamyl-3-aminopropiononitrile + CO2 + H2O  (cytosol)
   Genes: Clostridium_innocuum_I46__.RAST.CDS.3703
   MetaNetX MNXR79647

3. Alanyl Aminopeptidase (Cys-Gly), EC 3.4.11.1, 3.4.11.2, 3.4.11.23, 3.4.13.-, 3.4.13.18
   L-cysteinylglycine + H2O -> L-cysteine + Glycine  (cytosol)
   Genes: (Clostridium_innocuum_I46__.RAST.CDS.2648 or Clostridium_innocuum_I46__.RAST.CDS.3746) or Clostridium_innocuum_I46__.RAST.CDS.3755 or (Clostridium_innocuum_I46__.RAST.CDS.341 or Clostridium_innocuum_I46__.RAST.CDS.2861) or Clostridium_innocuum_I46__.RAST.CDS.311 or Clostridium_innocuum_I46__.RAST.CDS.4772 or (Clostridium_innocuum_I46__.RAST.CDS.4772 or Clostridium_innocuum_I46__.RAST.CDS.3273)
   Rhea 28786; KEGG R00899; MetaNetX MNXR95828

4. Gamma-glutamyltransferase, EC 2.3.2.2
   L-cysteinylglycine + L-glutamate -> Reduced glutathione + H2O  (cytosol)
   Genes: Clostridium_innocuum_I46__.RAST.CDS.3703
   MetaNetX MNXR31648

Genes: Clostridium_innocuum_I46__.RAST.CDS.3703, Clostridium_innocuum_I46__.RAST.CDS.2648, Clostridium_innocuum_I46__.RAST.CDS.3746, Clostridium_innocuum_I46__.RAST.CDS.3755, Clostridium_innocuum_I46__.RAST.CDS.341, Clostridium_innocuum_I46__.RAST.CDS.2861, Clostridium_innocuum_I46__.RAST.CDS.311, Clostridium_innocuum_I46__.RAST.CDS.4772, Clostridium_innocuum_I46__.RAST.CDS.3273